Peptidoglycan biosynthesis in Flavobacterium frigidarium
Subsystem of Flavobacterium_frigidarium_A4_bc51_testmultiplegenomes (TheMEMOLab/SalmonMicrobialGenomeAtlas_SMGA), a genome-scale metabolic model of Flavobacterium frigidarium. It holds 6 reactions and 6 genes.
The model file names no subsystems; reactions are grouped by the subsystem or pathway that their identifiers have in BiGG, VMH, KEGG or MetaCyc, so a group may be only a fragment of its pathway.

- ATP + D-Alanyl-D-alanine + UDP-N-acetylmuramoyl-L-alanyl-gamma-D-glutamyl-L-lysine → H+ + ADP + Phosphate + UDP-N-acetylmuramoyl-L-alanyl-gamma-D-glutamyl-L-lysyl-D-alanyl-D-alanine in the cytosol. UDP N acetylmuramoyl L alanyl D glutamyl L lysine alanyl D alanine (EC 6.3.2.10), encoded by Flavobacterium_frigidarium_A4_bc51__testmultiplegenomes.RAST.CDS.1875 or Flavobacterium_frigidarium_A4_bc51__testmultiplegenomes.RAST.CDS.2174.
- UDP-N-acetylmuramoyl-L-alanyl-gamma-D-glutamyl-L-lysyl-D-alanyl-D-alanine + Undecaprenyl phosphate ⇌ UMP + Undecaprenyl-diphospho-N-acetylmuramoyl-L-alanyl-gamma-D-glutamyl-L-lysyl-D-alanyl-D-alanine in the cytosol. UDPMurAcoyl L Ala D gamma Glu L Lys D Ala D Ala undecaprenyl phosphate phospho N acetylmuramoyl pentapeptide transferase (EC 2.7.8.13), encoded by Flavobacterium_frigidarium_A4_bc51__testmultiplegenomes.RAST.CDS.2988.
- UDP-N-acetyl-D-glucosamine + Undecaprenyl-diphospho-N-acetylmuramoyl-L-alanyl-gamma-D-glutamyl-L-lysyl-D-alanyl-D-alanine ⇌ UDP + Undecaprenyl-diphospho-N-acetylmuramoyl-(N-acetylglucosamine)-L-alanyl-gamma-D-glutamyl-L-lysyl-D-alanyl-D-alanine in the cytosol. UDP N acetyl D glucosamine N acetyl alpha D muramyloyl L Ala gamma D Glu L Lys D Ala D Ala diphosphoundecaprenol 4 beta N acetylglucosaminlytransferase (EC 2.4.1.227), encoded by Flavobacterium_frigidarium_A4_bc51__testmultiplegenomes.RAST.CDS.2991 or Flavobacterium_frigidarium_A4_bc51__testmultiplegenomes.RAST.CDS.2724.
- UDP-N-acetylmuramoyl-L-alanyl-D-glutamyl-meso-2,6-diaminopimeloyl-D-alanyl-D-alanine + Undecaprenyl phosphate ⇌ UMP + Undecaprenyl-diphospho-N-acetylmuramoyl-L-alanyl-D-glutamyl-meso-2,6-diaminopimeloyl-D-alanyl-D-alanine in the cytosol. UDP N acetylmuramoyl L alanyl gamma D glutamyl meso 2 6 diaminopimeloyl D alanyl D alanine undecaprenyl phosphate phospho N acetylmuramoyl pentapeptide transferase (EC 2.7.8.13), encoded by Flavobacterium_frigidarium_A4_bc51__testmultiplegenomes.RAST.CDS.2988.
- UDP-N-acetyl-D-glucosamine + Undecaprenyl-diphospho-N-acetylmuramoyl-L-alanyl-D-glutamyl-meso-2,6-diaminopimeloyl-D-alanyl-D-alanine ⇌ UDP + Undecaprenyl-diphospho-N-acetylmuramoyl-(N-acetylglucosamine)-L-ala-D-glu-meso-2,6-diaminopimeloyl-D-ala-D-ala in the cytosol. UDP N acetyl D glucosamine undecaprenyl diphospho N acetylmuramoyl L alanyl gamma D glutamyl meso 2 6 diaminopimeloyl D alanyl D alanine 4 beta N acetylglucosaminlytransferase (EC 2.4.1.227), encoded by Flavobacterium_frigidarium_A4_bc51__testmultiplegenomes.RAST.CDS.2991 or Flavobacterium_frigidarium_A4_bc51__testmultiplegenomes.RAST.CDS.2724.
- H2O + Undecaprenyl diphosphate → 2 H+ + Phosphate + Undecaprenyl phosphate in the cytosol. undecaprenyl diphosphate phosphohydrolase (EC 3.6.1.27), encoded by Flavobacterium_frigidarium_A4_bc51__testmultiplegenomes.RAST.CDS.2683.

Genes: Flavobacterium_frigidarium_A4_bc51__testmultiplegenomes.RAST.CDS.1875, Flavobacterium_frigidarium_A4_bc51__testmultiplegenomes.RAST.CDS.2174, Flavobacterium_frigidarium_A4_bc51__testmultiplegenomes.RAST.CDS.2991, Flavobacterium_frigidarium_A4_bc51__testmultiplegenomes.RAST.CDS.2724, Flavobacterium_frigidarium_A4_bc51__testmultiplegenomes.RAST.CDS.2683, Flavobacterium_frigidarium_A4_bc51__testmultiplegenomes.RAST.CDS.2988